Organism: Rattus norvegicus (translated from human by orthology)

Regulation collected from pathway and interaction resources:
1. A6HQV2 induces transcription of [this gene product] [ExTRI, NTNU.Curated; PMID 16328026]
2. Creb1 (Cyclic AMP-responsive element-binding protein 1) represses transcription of [this gene product] [TFactS; PMID 14973073]
3. E2f4 regulates transcription of [this gene product] [HTRIdb; PMID 17531812]
4. Foxp3 regulates transcription of [this gene product] [HTRIdb; PMID 20554955]

Target: A6HVT2
Identifier: A6HVT2